3-phenylpropanoate degradation in Escherichia coli 55989

Class: Aromatic compound metabolism. Proteins placed by automatic annotation (unreviewed entries).

Member: 3-phenylpropanoate dioxygenase (EC 1.14.12.19). Genes: hcaE (EC55989_2824, B7LDD0)
  (E)-cinnamate + NADH + O2 + H(+) = (2E)-3-(cis-5,6-dihydroxycyclohexa-1,3-dien-1-yl)prop-2-enoate + NAD(+) [RHEA:25058]
  3-phenylpropanoate + NADH + O2 + H(+) = 3-(cis-5,6-dihydroxycyclohexa-1,3-dien-1-yl)propanoate + NAD(+) [RHEA:20357]
Other members. Genes: hcaC (EC55989_2826, B7LDD2)
